Pathway: Carbapenem biosynthesis - Acidithiobacillus ferridurans
KEGG pathway afj00332
Organism: Acidithiobacillus ferridurans (Prokaryotes > Bacteria > other Pseudomonadota > Acidithiobacillus)
Derived from the reference map by orthology, which does not show that the pathway is active here.
Class: Metabolism > Biosynthesis of other secondary metabolites

[Reactions]
  L-Glutamate => L-Glutamyl 5-phosphate. ATP + L-Glutamate <=> ADP + L-Glutamyl 5-phosphate (R00239, EC 2.7.2.11). Catalysed by glutamate 5-kinase: AFERRID_03550, AFERRID_11230, AFERRID_27520.
  L-Glutamyl 5-phosphate => L-Glutamate 5-semialdehyde. L-Glutamate 5-semialdehyde + Orthophosphate + NADP+ <=> L-Glutamyl 5-phosphate + NADPH + H+ (R03313, EC 1.2.1.41). Catalysed by glutamate-5-semialdehyde dehydrogenase: AFERRID_16900.
